Thiamine diphosphate biosynthesis in Thioalbus denitrificans

Class: Cofactor biosynthesis. Proteins placed by automatic annotation (unreviewed entries).

Sub-pathway: thiamine phosphate from 4-amino-2-methyl-5-diphosphomethylpyrimidine and 4-methyl-5-(2-phosphoethyl)-thiazole
Step 1 of 1: thiamine phosphate synthase (EC 2.5.1.3). Genes: thiE (DFQ59_109146, A0A369C1S6)
  4-methyl-5-(2-phosphooxyethyl)-thiazole + 4-amino-2-methyl-5-(diphosphooxymethyl)pyrimidine + H(+) = thiamine phosphate + diphosphate [RHEA:22328]
  2-(2-carboxy-4-methylthiazol-5-yl)ethyl phosphate + 4-amino-2-methyl-5-(diphosphooxymethyl)pyrimidine + 2 H(+) = thiamine phosphate + CO2 + diphosphate [RHEA:47848]
  2-[(2R,5Z)-2-carboxy-4-methylthiazol-5(2H)-ylidene]ethyl phosphate + 4-amino-2-methyl-5-(diphosphooxymethyl)pyrimidine + 2 H(+) = thiamine phosphate + CO2 + diphosphate [RHEA:47844]

Sub-pathway: thiamine diphosphate from thiamine phosphate
Step 1 of 1: thiamine-phosphate kinase (EC 2.7.4.16). Genes: thiL (DFQ59_10725, A0A369C2S6)
  thiamine phosphate + ATP = thiamine diphosphate + ADP [RHEA:15913]

Not placed at a step:
Member: phosphomethylpyrimidine synthase (EC 4.1.99.17). Genes: thiC (DFQ59_11148, A0A369C2R9)
  5-amino-1-(5-phospho-beta-D-ribosyl)imidazole + S-adenosyl-L-methionine = 4-amino-2-methyl-5-(phosphooxymethyl)pyrimidine + CO + 5'-deoxyadenosine + formate + L-methionine + 3 H(+) [RHEA:24840]
Member: thiazole synthase (EC 2.8.1.10). Genes: thiG (DFQ59_105145, A0A369C9W9)
  [ThiS sulfur-carrier protein]-C-terminal-Gly-aminoethanethioate + 2-iminoacetate + 1-deoxy-D-xylulose 5-phosphate = [ThiS sulfur-carrier protein]-C-terminal Gly-Gly + 2-[(2R,5Z)-2-carboxy-4-methylthiazol-5(2H)-ylidene]ethyl phosphate + 2 H2O + H(+) [RHEA:26297]
Other members. Genes: DFQ59_109147 (A0A369C0P6), DFQ59_103228 (A0A369CCJ3), DFQ59_106106 (A0A369CDI4)
